# Chloroalkane and chloroalkene degradation - Melaminivora jejuensis
KEGG pathway mje00625
Organism: Melaminivora jejuensis (Prokaryotes > Bacteria > Betaproteobacteria > Melaminivora)
Genes are placed on KEGG's reference pathway by orthology. The organism may not use every step.
Class: Metabolism > Xenobiotics biodegradation and metabolism

[Reactions]
Chloroacetaldehyde => Chloroacetic acid. Chloroacetaldehyde + NAD+ + H2O <=> Chloroacetic acid + NADH + H+ (R05286, EC 1.2.1.3). Catalysed by aldehyde dehydrogenase (NAD+): LVC68_07075.
trans-3-Chloro-2-propene-1-ol => trans-3-Chloroallyl aldehyde. trans-3-Chloro-2-propene-1-ol + NAD+ <=> trans-3-Chloroallyl aldehyde + NADH + H+ (R05233, EC 1.1.1.1). Catalysed by S-(hydroxymethyl)glutathione dehydrogenase / alcohol dehydrogenase: LVC68_06245; alcohol dehydrogenase, propanol-preferring: LVC68_08075.
trans-3-Chloroallyl aldehyde => trans-3-Chloroacrylic acid. trans-3-Chloroallyl aldehyde + H2O <=> trans-3-Chloroacrylic acid + 2 H+ (R05237, EC 1.2.1.3). Catalysed by aldehyde dehydrogenase (NAD+): LVC68_07075.
cis-3-Chloro-2-propene-1-ol => cis-3-Chloroallyl aldehyde. cis-3-Chloro-2-propene-1-ol + NAD+ <=> cis-3-Chloroallyl aldehyde + NADH + H+ (R05234, EC 1.1.1.1). Catalysed by S-(hydroxymethyl)glutathione dehydrogenase / alcohol dehydrogenase: LVC68_06245; alcohol dehydrogenase, propanol-preferring: LVC68_08075.
cis-3-Chloroallyl aldehyde => cis-3-Chloroacrylic acid. cis-3-Chloroallyl aldehyde + H2O <=> cis-3-Chloroacrylic acid + 2 H+ (R05238, EC 1.2.1.3). Catalysed by aldehyde dehydrogenase (NAD+): LVC68_07075.
